Organism: Photorhabdus cinerea. Proteins placed by automatic annotation (unreviewed entries).

Member: preQ1 synthase (EC 1.7.1.13). Genes: queF (C5469_09905, A0A7X5QDK4)
  7-aminomethyl-7-carbaguanine + 2 NADP(+) = 7-cyano-7-carbaguanine + 2 NADPH + 3 H(+) [RHEA:13409]
Member: tRNA-guanosine(34) preQ1 transglycosylase (EC 2.4.2.29). Genes: tgt (C5469_10920, A0A7X5QDY6)
  7-aminomethyl-7-carbaguanine + guanosine(34) in tRNA = 7-aminomethyl-7-carbaguanosine(34) in tRNA + guanine [RHEA:24104]
Member: S-adenosylmethionine:tRNA ribosyltransferase-isomerase (EC 2.4.99.17). Genes: queA (C5469_10925, A0A7X5QE08)
  7-aminomethyl-7-carbaguanosine(34) in tRNA + S-adenosyl-L-methionine = epoxyqueuosine(34) in tRNA + adenine + L-methionine + 2 H(+) [RHEA:32155]
Member: epoxyqueuosine reductase (EC 1.17.99.6). Genes: queG (C5469_08745, A0A7X5QD66), queH (C5469_19100, A0A7X5QGX2)
  epoxyqueuosine(34) in tRNA + AH2 = queuosine(34) in tRNA + A + H2O [RHEA:32159]

Pathway: tRNA-queuosine biosynthesis (trna modification) in Photorhabdus cinerea.
